A KEGG organism pathway
Organism: Campylobacter lanienae (Prokaryotes > Bacteria > Campylobacterota > Campylobacter)
Genes are placed on KEGG's reference pathway by orthology. The organism may not use every step.

Genes:
* recJ (CLAN_1456): single-stranded DNA-specific exonuclease [K07462; EC 3.1.-.-]
* ssb (CLAN_0716): single-stranded DNA binding protein [K03111]
* recR (CLAN_0710): recombination protein [K06187]
* recA (CLAN_0081): recombinase [K03553]
* ruvA (CLAN_0662): RuvABC resolvasome, subunit RuvA [K03550]
* ruvB (CLAN_0483): RuvABC resolvasome, subunit RuvB [K03551; EC 5.6.2.4]
* ruvC (CLAN_1639): RuvABC resolvasome, subunit RuvC [K01159; EC 3.1.21.10]
* recG (CLAN_0422): ATP-dependent DNA helicase [K03655; EC 5.6.2.4]
* addA (CLAN_1296): exonuclease V, helicase AddA [K03582; EC 3.1.11.5]
* dnaE (CLAN_1586): DNA polymerase III, alpha subunit [K02337; EC 2.7.7.7]
* dnaN (CLAN_0002): DNA polymerase III, beta subunit [K02338; EC 2.7.7.7]
* dnaX (CLAN_1512): DNA polymerase III, gamma and tau subunits [K02343; EC 2.7.7.7]
* holA (CLAN_0718): DNA polymerase III, delta subunit [K02340; EC 2.7.7.7]
* holB (CLAN_0875): DNA polymerase III, delta prime subunit [K02341; EC 2.7.7.7]
* dnaQ (CLAN_0856): DNA polymerase III, epsilon subunit [K02342; EC 2.7.7.7]
* priA (CLAN_0369): primosomal protein N' [K04066; EC 5.6.2.4]

The pathway described above: Homologous recombination - Campylobacter lanienae
KEGG pathway clx03440
Class: Genetic Information Processing > Replication and repair
